A KEGG organism pathway
Organism: Aeromonas bestiarum (Prokaryotes > Bacteria > other Gammaproteobacteria > Aeromonas)
The steps and any description are KEGG's general ones. This genome's genes are matched to them by orthology.

## Genes
* mutS (IU367_02930): DNA mismatch repair protein MutS [K03555]
* mutL (IU367_17065): DNA mismatch repair endonuclease MutL [K03572]
* mutH (IU367_18380): DNA mismatch repair endonuclease MutH [K03573]
* uvrD (IU367_00745): DNA helicase II [K03657; EC 5.6.2.4]
* sbcB (IU367_09340): exodeoxyribonuclease I [K01141; EC 3.1.11.1]
* xseA (IU367_12350): exodeoxyribonuclease VII large subunit [K03601; EC 3.1.11.6]
* xseB (IU367_04790): exodeoxyribonuclease VII small subunit [K03602; EC 3.1.11.6]
* recJ (IU367_05015): single-stranded-DNA-specific exonuclease RecJ [K07462; EC 3.1.-.-]
* IU367_19980: single-stranded DNA-binding protein [K03111]
* dnaE (IU367_16025): DNA polymerase III subunit alpha [K02337; EC 2.7.7.7]
* dnaN (IU367_00010): DNA polymerase III subunit beta [K02338; EC 2.7.7.7]
* dnaX (IU367_11230): DNA polymerase III subunit gamma/tau [K02343; EC 2.7.7.7]
* holA (IU367_05230): DNA polymerase III subunit delta [K02340; EC 2.7.7.7]
* holB (IU367_11005): DNA polymerase III subunit delta' [K02341; EC 2.7.7.7]
* IU367_12175: 3'-5' exonuclease [K02342; EC 2.7.7.7]
* dnaQ (IU367_14120): DNA polymerase III subunit epsilon [K02342; EC 2.7.7.7]
* IU367_03015: DNA polymerase III subunit chi [K02339; EC 2.7.7.7]
* IU367_18100: DNA polymerase III subunit psi [K02344; EC 2.7.7.7]
* ligA (IU367_15835): NAD-dependent DNA ligase LigA [K01972; EC 6.5.1.2]
* IU367_05530: Dam family site-specific DNA-(adenine-N6)-methyltransferase [K06223; EC 2.1.1.72]

This pathway is Mismatch repair - Aeromonas bestiarum.
KEGG pathway abes03430
Class: Genetic Information Processing > Replication and repair
